(S)-3-hydroxy-3-methylglutaryl-CoA degradation in Legionella beliardensis

Class: Metabolic intermediate metabolism. Proteins placed by automatic annotation (unreviewed entries).

Sub-pathway: acetoacetate from (S)-3-hydroxy-3-methylglutaryl-CoA
Step 1 of 1: hydroxymethylglutaryl-CoA lyase (EC 4.1.3.4). Genes: leuA (NCTC13315_02128, A0A378I4D6)
  (3S)-3-hydroxy-3-methylglutaryl-CoA = acetoacetate + acetyl-CoA [RHEA:24404]
